Clusters of the STRING functional association network
Organism: Bacteroides stercoris

Mixed, incl. SAF domain, and Glycosyltransferase Family 4: KWR55581.1, tuaC_2, KWR55583.1, KWR55584.1, neuB, KWR55586.1
Protein export: yidC, KWR56607.1, secD, secY, yajC, mucD, htrA, secA, secG, ftsY, ffh
Mixed, incl. Hexapeptide repeat, and Cell aggregation: KWR56959.1, KWR56960.1, dapH_1, maa_1, KWR56963.1, mgtA, dapH_2, KWR56966.1, nolL, KWR56968.1, KWR56969.1, KWR56971.1, yiaD_2, KWR56977.1, KWR56978.1, KWR56979.1, KWR56980.1, KWR56981.1
Mixed, incl. Cell aggregation, and Hexapeptide repeat: KWR56959.1, KWR56960.1, dapH_1, maa_1, KWR56963.1, mgtA, dapH_2, KWR56966.1, nolL, KWR56968.1, KWR56969.1, KWR56971.1, yiaD_2
Hexapeptide transferase, conserved site, and Glycosyl transferases group 1: dapH_1, maa_1, KWR56963.1, mgtA, dapH_2
Cell aggregation, and Chromosome condensation: nolL, KWR56968.1, KWR56969.1, KWR56971.1, yiaD_2
Protein-transporting ATPase activity, and Protein carrier chaperone: yidC, KWR56607.1, secD, secY, secA, secG
Protein of unknown function (DUF3575), and OmpA-like domain superfamily: KWR56977.1, KWR56978.1, KWR56979.1, KWR56980.1, KWR56981.1
Mixed, incl. Glycosyl transferase, family 1, and Family of unknown function DUF5690: KWR57695.1, KWR57696.1, KWR57697.1, KWR57698.1, KWR57700.1, tuaB_1, tagD, spsI, KWR57705.1, KWR57706.1, KWR57707.1, mhpC
Mixed, incl. Family of unknown function DUF5690, and Polysaccharide biosynthesis protein, C-terminal domain: KWR57700.1, tuaB_1, tagD, spsI, KWR57705.1
Mixed, incl. Glycosyl transferases group 1, and Prolyl oligopeptidase family: KWR57695.1, KWR57696.1, KWR57697.1, KWR57698.1, mhpC
Mixed, incl. Glycosyl transferases group 1, and Queuosine biosynthesis protein QueC: KWR57485.1, rfaG, KWR57487.1, KWR57489.1, tuaC_1
Mixed, incl. Liposaccharide metabolic process, and Lipid transport: KWR57493.1, KWR57494.1, algD, KWR57496.1, KWR57497.1, ywqE, mrcA, KWR57502.1, kpsU, kdsC, lpxB, htrB, ttg2C, kdsD, lpxA_1, KWR55587.1, yfkJ, waaA, metN, mlaE, lptB, lpxA_2, lpxC, lpxD, kdsA, KWR53015.1, lpxK, KWR51787.1
Liposaccharide metabolic process, and Phospholipid transport: kpsU, kdsC, lpxB, htrB, ttg2C, kdsD, lpxA_1, KWR55587.1, waaA, metN, mlaE, lptB, lpxA_2, lpxC, lpxD, kdsA, KWR53015.1, lpxK, KWR51787.1
Lipid A biosynthesis, and Lipopolysaccharide biosynthesis: kpsU, kdsC, lpxB, htrB, kdsD, lpxA_1, KWR55587.1, waaA, lpxA_2, lpxC, lpxD, kdsA, lpxK
Lipid A biosynthesis: lpxB, lpxA_1, lpxA_2, lpxC, lpxD
KdsC family, and Lipopolysaccharide biosynthesis: kpsU, kdsC, kdsD, KWR55587.1, kdsA
Phospholipid transport, and Permease LptG/LptF-related: ttg2C, metN, mlaE, lptB, KWR53015.1, KWR51787.1
Mixed, incl. Phosphatidylserine decarboxylase, and UDP-glucuronate metabolic process: KWR57493.1, KWR57494.1, algD, KWR57496.1, KWR57497.1
Mixed, incl. Nucleotide-diphospho-sugar transferases, and Lipopolysaccharide biosynthesis: KWR57100.1, KWR56459.1, KWR56460.1, yfdH, KWR56601.1, arnT, KWR56603.1, KWR56034.1, KWR56035.1, KWR56036.1, pglH, KWR56038.1, KWR56039.1, KWR56040.1, KWR56041.1, gspA_2, KWR55347.1, KWR55348.1, KWR54471.1, KWR54472.1, KWR52837.1, ltrA
Mixed, incl. Nucleotide-diphospho-sugar transferases, and Mannosylation: yfdH, KWR56601.1, arnT, KWR56603.1, KWR56034.1, KWR56035.1, KWR56036.1, pglH, KWR56038.1, KWR56039.1, KWR56040.1, KWR56041.1, gspA_2
Mixed, incl. Glycosyl transferase family 8, and Glycosyl transferases group 1: pglH, KWR56038.1, KWR56039.1, KWR56040.1, KWR56041.1, gspA_2
Mixed, incl. RNA-directed DNA polymerase, and Plasmid recombination enzyme: KWR57100.1, KWR56459.1, KWR56460.1, KWR55347.1, KWR55348.1, KWR52837.1, ltrA
Mixed, incl. Protein lipoylation, and Metallo-beta-lactamase superfamily: lipB, lipA, ptpA_2, KWR56569.1, KWR56570.1, norV, KWR54597.1, phnP, KWR54600.1, KWR54601.1, kbl
Mixed, incl. Protein lipoylation, and Flavodoxin, conserved site: lipB, lipA, ptpA_2, KWR56569.1, KWR56570.1, norV
Mixed, incl. C-acyltransferase activity, and Tricarboxylic acid metabolic process: KWR54597.1, phnP, KWR54600.1, KWR54601.1, kbl
beta-Lactam resistance, and ABC3 transporter permease protein domain: bepC_1, oprM_1, bepE_1, bepF, tolC_1, srpA_1, acrF_1, tolC_2, tolC_3, bepE_2, mdtA_1, KWR56681.1, czcA_1, mdtA_2, KWR56684.1, oprM_2, acrF_2, mdtE_2, lolD_1, lolE_1, KWR54866.1, KWR54867.1, emrA_1, KWR54869.1, tolC_6, emrA_2, KWR54519.1, macA_2, ytrE_1, macB_3, salY, KWR53824.1, macB_4, KWR53826.1, macB_5, KWR53828.1, lolE_2, bepC_2, mdtB_3, ttgG, KWR53588.1, emrK, ybhF, ybhS, ybhR, KWR53593.1, macB_6, ytrE_2, ttgC, srpA_3, bepE_3, tolC_7, emrA_3, KWR52435.1, yesS_2, macB_7, macB_8, macB_9, macA_3, tolC_8
beta-Lactam resistance, and ABC3 transporter permease protein domain: bepC_1, oprM_1, bepE_1, bepF, tolC_1, srpA_1, acrF_1, tolC_2, tolC_3, bepE_2, mdtA_1, KWR56681.1, czcA_1, mdtA_2, KWR56684.1, oprM_2, acrF_2, mdtE_2, lolD_1, lolE_1, macA_2, ytrE_1, macB_3, salY, KWR53824.1, macB_4, KWR53826.1, macB_5, KWR53828.1, lolE_2, bepC_2, mdtB_3, ttgG, macB_6, ytrE_2, ttgC, srpA_3, bepE_3, macB_7, macB_8, macB_9, macA_3, tolC_8
RNA degradation, and EFG, domain V: aviRb, dbpA, rne, fusA_1, nudF, cca, cshA_1, rnr, pnp, yvbK, nnr, rnd, rpsA_2, cshA_2, KWR52852.1, rhlE, KWR52016.1
beta-Lactam resistance: bepC_1, oprM_1, bepE_1, bepF, srpA_1, acrF_1, tolC_2, tolC_3, bepE_2, mdtA_1, oprM_2, acrF_2, mdtE_2, bepC_2, mdtB_3, ttgG, ttgC, srpA_3, bepE_3, tolC_8
Outer membrane efflux protein, and MMPL family: bepC_1, oprM_1, bepE_1, bepF, tolC_3, bepE_2, mdtA_1, oprM_2, acrF_2, mdtE_2, tolC_8
Mixed, incl. Hydrophobe/amphiphile efflux-1 HAE1, and Palmitate: bepC_1, oprM_1, bepE_1, bepF, tolC_8
Mixed, incl. RNA helicase activity, and EFG, domain V: aviRb, dbpA, fusA_1, nudF, cshA_1, nnr, cshA_2, KWR52852.1, rhlE, KWR52016.1
Mixed, incl. Protein export membrane protein, and Membrane fusion protein, biotin-lipoyl like domain: srpA_1, acrF_1, tolC_2, bepC_2, mdtB_3, ttgG
DbpA RNA binding domain   , and EFG, domain V: dbpA, fusA_1, cshA_1, KWR52852.1, KWR52016.1
ABC3 transporter permease protein domain, and MacB, ATP-binding domain: tolC_1, lolD_1, lolE_1, macA_2, ytrE_1, macB_3, salY, KWR53824.1, macB_4, KWR53826.1, macB_5, KWR53828.1, lolE_2, macB_6, ytrE_2, macB_7, macB_8, macB_9, macA_3
ABC3 transporter permease protein domain, and MacB, ATP-binding domain: tolC_1, macA_2, ytrE_1, macB_3, salY, KWR53824.1, macB_4, KWR53826.1, macB_5, KWR53828.1, macB_6, ytrE_2
ABC3 transporter permease protein domain, and MacB, ATP-binding domain: macA_2, ytrE_1, macB_3, salY, macB_4, KWR53826.1
Mixed, incl. Transporter complex, and Membrane fusion protein, biotin-lipoyl like domain: KWR54866.1, KWR54867.1, emrA_1, KWR54869.1, tolC_6, emrA_2, KWR54519.1, KWR53588.1, emrK, ybhF, ybhS, ybhR, KWR53593.1
Mixed, incl. ABC-2 type transporter, and Membrane fusion protein, biotin-lipoyl like domain: KWR54866.1, KWR54867.1, emrA_1, KWR54869.1, tolC_6, emrA_2, KWR54519.1
